# Protein export - Dyella kyungheensis
KEGG pathway dky03060
Organism: Dyella kyungheensis (Prokaryotes > Bacteria > other Gammaproteobacteria > Dyella)
Genes are placed on KEGG's reference pathway by orthology. The organism may not use every step.
Only part of this genome's gene assignments is listed here.
Class: Genetic Information Processing > Folding, sorting and degradation

Genes:
* ffs (ACN9MB_07700): signal recognition particle 4.5S RNA [K01983]
* secB (ACN9MB_01145): preprotein translocase subunit SecB [K03071]
* secE (ACN9MB_16685): preprotein translocase subunit SecE [K03073]
* secF (ACN9MB_05755): preprotein translocase subunit SecF [K03074]
* secG (ACN9MB_12235): preprotein translocase subunit SecG [K03075]
* secY (ACN9MB_16520): preprotein translocase subunit SecY [K03076]
* lepB (ACN9MB_09500): signal peptidase I [K03100; EC 3.4.21.89]
* lepB (ACN9MB_09595): signal peptidase I [K03100; EC 3.4.21.89]
* lspA (ACN9MB_15550): signal peptidase II [K03101; EC 3.4.23.36]
* ffh (ACN9MB_06410): signal recognition particle subunit SRP54 [K03106; EC 3.6.5.4]
* ftsY (ACN9MB_17305): fused signal recognition particle receptor [K03110]
* tatA (ACN9MB_02575): sec-independent protein translocase protein TatA [K03116]
* tatB (ACN9MB_02580): sec-independent protein translocase protein TatB [K03117]
* tatC (ACN9MB_02585): sec-independent protein translocase protein TatC [K03118]
* yajC (ACN9MB_05745): preprotein translocase subunit YajC [K03210]
